Organism: Elaeis guineensis
Source: MapMan bin assignment (PLAZA 5.0)

Genes assigned to this bin (1):
- p5.00_sc00001_p0333

MapMan bin: Coenzyme metabolism > tetrahydrofolate metabolism > dihydrofolate synthetase
Identifier: 7.5.4
Parent bin: Coenzyme metabolism > tetrahydrofolate metabolism
